Glycine, serine, alanine, and threonine metabolism in Flammeovirga pacifica WPAGA1
Subsystem of EMBL GEMs Flammeovirga pacifica WPAGA1, a genome-scale metabolic model of Flammeovirga pacifica WPAGA1. It holds 3 reactions and 3 genes.
The model file names no subsystems; reactions are grouped by the subsystem or pathway that their identifiers have in BiGG, VMH, KEGG or MetaCyc, so a group may be only a fragment of its pathway.

1. Glycine C acetyltransferase  irreversible, EC 2.3.1.37
   L-2-Amino-3-oxobutanoate + CoA → Acetyl-CoA + Glycine  (cytosol)
   Genes: WP_044217358.1

2. L-allo-Threonine Aldolase, EC 4.1.2.5
   L-Allo-threonine → Acetaldehyde + Glycine  (cytosol)
   Genes: WP_044224303.1 or WP_044228554.1

3. Threonine aldolase, EC 4.1.2.5
   L-Threonine → Acetaldehyde + Glycine  (cytosol)
   Genes: WP_044224303.1 or WP_044228554.1